A KEGG organism pathway
Organism: Halogeometricum borinquense (Prokaryotes > Archaea > Methanobacteriota > Halogeometricum)
Projected from a reference pathway through KEGG orthologs, so not all of it need apply to this organism.

Genes:
- Hbor_15330: 3-methyladenine DNA glycosylase/8-oxoguanine DNA glycosylase [K03660; EC 3.2.2.-, 4.2.99.18]
- Hbor_23430: predicted endoIII-related endonuclease [K10773; EC 3.2.2.-, 4.2.99.18]
- endonuclease III (Hbor_23710): DNA-(apurinic or apyrimidinic site) lyase [K10773; EC 3.2.2.-, 4.2.99.18]
- Hbor_14130: A/G-specific DNA-adenine glycosylase [K03575; EC 3.2.2.31]
- Hbor_00260: monomeric archaeal DNA polymerase sliding clamp [K04802]
- Hbor_39470: DNA polymerase sliding clamp subunit [K04802]
- Hbor_13850: flap endonuclease 1 [K04799; EC 3.1.-.-]
- Hbor_16640: ATP-dependent DNA ligase I [K10747; EC 6.5.1.1, 6.5.1.6, 6.5.1.7]
- Hbor_12930: DNA-3-methyladenine glycosylase II [K01247; EC 3.2.2.21]
- Hbor_26190: 3-methyladenine DNA glycosylase/8-oxoguanine DNA glycosylase [K01247; EC 3.2.2.21]
- Hbor_12630: uracil-DNA glycosylase [K21929; EC 3.2.2.27]
- Hbor_22180: uracil-DNA glycosylase [K21929; EC 3.2.2.27]
- Hbor_27510: uracil-DNA glycosylase, family 4 [K21929; EC 3.2.2.27]
- Hbor_29590: uracil-DNA glycosylase [K21929; EC 3.2.2.27]
- Hbor_26330: Endonuclease IV [K01151; EC 3.1.21.2]
- Hbor_01460: single-stranded DNA-specific exonuclease [K07462; EC 3.1.-.-]
- Hbor_02420: DNA ligase, NAD-dependent [K01972; EC 6.5.1.2]

This pathway is Base excision repair - Halogeometricum borinquense.
KEGG pathway hbo03410
Class: Genetic Information Processing > Replication and repair
